# Galactose metabolism - Pieris napi (green-veined white)
KEGG pathway pnap00052
Organism: Pieris napi (green-veined white) (Eukaryotes > Animals > Insects > Lepidoptera)
The steps and any description are KEGG's general ones. This genome's genes are matched to them by orthology.
Class: Metabolism > Carbohydrate metabolism

Galactose degradation, Leloir pathway, galactose => alpha-D-glucose-1P (module M00632, complete in this genome):
Step 1: D-Galactose <=> alpha-D-Galactose (R10619, EC 5.1.3.3). Catalysed by aldose 1-epimerase: 125056543.
Step 2: alpha-D-Galactose => alpha-D-Galactose 1-phosphate. ATP + alpha-D-Galactose <=> ADP + alpha-D-Galactose 1-phosphate (R01092, EC 2.7.1.6). Catalysed by galactokinase: 125057753.
Step 3: alpha-D-Galactose 1-phosphate + UDP-glucose <=> UDP-alpha-D-galactose + D-Glucose 1-phosphate. UDP-glucose + alpha-D-Galactose 1-phosphate <=> D-Glucose 1-phosphate + UDP-alpha-D-galactose (R00955, EC 2.7.7.12). Catalysed by UDPglucose--hexose-1-phosphate uridylyltransferase: Galt (125052313).
Step 4: UDP-alpha-D-galactose <=> UDP-glucose. UDP-glucose <=> UDP-alpha-D-galactose (R00291, EC 5.1.3.2). Catalysed by UDP-glucose 4-epimerase: 125055648, Gale (125059654).

Further reactions:
  D-Galactose <=> Galactitol. D-Galactose + NADH + H+ <=> Galactitol + NAD+ (R01093, EC 1.1.1.21). Catalysed by aldehyde reductase: 125058425, 125058551.
  D-Tagatose 6-phosphate <=> D-Tagatose 1,6-bisphosphate. D-Tagatose 6-phosphate + ATP <=> D-Tagatose 1,6-bisphosphate + ADP (R03236, EC 2.7.1.11). Catalysed by 6-phosphofructokinase 1: Pfk (125063322).
  D-Tagatose 6-phosphate <=> D-Tagatose 1,6-bisphosphate. CTP + D-Tagatose 6-phosphate <=> CDP + D-Tagatose 1,6-bisphosphate (R03237, EC 2.7.1.11). Catalysed by 6-phosphofructokinase 1: Pfk.
  D-Tagatose 6-phosphate <=> D-Tagatose 1,6-bisphosphate. UTP + D-Tagatose 6-phosphate <=> UDP + D-Tagatose 1,6-bisphosphate (R03238, EC 2.7.1.11). Catalysed by 6-phosphofructokinase 1: Pfk.
  D-Tagatose 6-phosphate <=> D-Tagatose 1,6-bisphosphate. ITP + D-Tagatose 6-phosphate <=> IDP + D-Tagatose 1,6-bisphosphate (R03239, EC 2.7.1.11). Catalysed by 6-phosphofructokinase 1: Pfk.
  D-Galactose <=> Galactitol. D-Galactose + NADPH + H+ <=> Galactitol + NADP+ (R01095, EC 1.1.1.21). Catalysed by aldehyde reductase: 125058425, 125058551.
  Lactose => alpha-D-Glucose + D-Galactose. Lactose + H2O <=> alpha-D-Glucose + D-Galactose (R01678, EC 3.2.1.23). Catalysed by beta-galactosidase: 125053050.
  alpha-D-Glucose <=> alpha-D-Glucose 6-phosphate. ATP + alpha-D-Glucose <=> ADP + alpha-D-Glucose 6-phosphate (R01786, EC 2.7.1.1). Catalysed by hexokinase: Hex-A (125063007).
  Sucrose => D-Glucose + D-Fructose. Sucrose + H2O <=> D-Fructose + D-Glucose (R00801, EC 3.2.1.20). Catalysed by alpha-glucosidase: 125056250, 125056253, 125060167, 125060519, 125050883.
  D-Glucose 1-phosphate <=> UDP-glucose. UTP + D-Glucose 1-phosphate <=> Diphosphate + UDP-glucose (R00289, EC 2.7.7.9). Catalysed by UTP--glucose-1-phosphate uridylyltransferase: UGP (125053774).
  D-Glucose 1-phosphate <=> alpha-D-Glucose 6-phosphate (R00959, EC 5.4.2.2). Catalysed by phosphoglucomutase: Pgm1 (125060796); phosphoglucomutase / phosphopentomutase: Pgm2a (125051139).

Modules complete in this genome:
  Galactose degradation, Leloir pathway, galactose => alpha-D-glucose-1P (M00632)
  UDP-Gal biosynthesis, Gal => UDP-Gal (M00554)
